# Protein biosynthesis > organelle machinery > mitochondrial ribosome > large ribosomal subunit proteome > component mtRPL20

Organism: Calamus simplicifolius
Source: MapMan bin assignment (PLAZA 5.0)

Genes assigned to this bin (3):
- CALSI_Maker00028364
- CALSI_Maker00027369
- CALSI_Maker00000369

Identifier: 17.7.1.1.19
Parent bin: Protein biosynthesis > organelle machinery > mitochondrial ribosome > large ribosomal subunit proteome
